Organism: Dolichospermum compactum NIES-806. Proteins placed by automatic annotation (unreviewed entries).

Sub-pathway: lipid IV(A) from (3R)-3-hydroxytetradecanoyl-[acyl-carrier-protein] and UDP-N-acetyl-alpha-D-glucosamine
Step 1 of 6: acyl-[acyl-carrier-protein]--UDP-N-acetylglucosamine O-acyltransferase (EC 2.3.1.129). Genes: lpxA (NIES806_13760, A0A1Z4V0Z3)
  a (3R)-hydroxyacyl-[ACP] + UDP-N-acetyl-alpha-D-glucosamine = a UDP-3-O-[(3R)-3-hydroxyacyl]-N-acetyl-alpha-D-glucosamine + holo-[ACP] [RHEA:67812]
Step 2 of 6: UDP-3-O-acyl-N-acetylglucosamine deacetylase (EC 3.5.1.108). Genes: lpxC (NIES806_13740, A0A1Z4V156)
  a UDP-3-O-[(3R)-3-hydroxyacyl]-N-acetyl-alpha-D-glucosamine + H2O = a UDP-3-O-[(3R)-3-hydroxyacyl]-alpha-D-glucosamine + acetate [RHEA:67816]

Pathway: lipid IV(A) biosynthesis (glycolipid biosynthesis) in Dolichospermum compactum NIES-806.
